Sphingolipid metabolism in Catharus fuscescens

Class: Lipid metabolism. Proteins placed by automatic annotation (unreviewed entries).

Member: sphingomyelin phosphodiesterase (EC 3.1.4.12). Genes: Smpd3 (CATFUS_R10188, A0A7L2CPG0)
  a sphingomyelin + H2O = phosphocholine + an N-acylsphing-4-enine + H(+) [RHEA:19253]
  an N-(acyl)-sphingosylphosphocholine + H2O = an N-acyl-sphingoid base + phosphocholine + H(+) [RHEA:45300]
  1-O-octadecyl-sn-glycero-3-phosphocholine + H2O = 1-O-octadecyl-sn-glycerol + phosphocholine + H(+) [RHEA:39923]
  a sphingosylphosphocholine + H2O = a sphingoid base + phosphocholine + H(+) [RHEA:45296]
  1-hexadecanoyl-sn-glycero-3-phosphocholine + H2O = 1-hexadecanoyl-sn-glycerol + phosphocholine + H(+) [RHEA:41119]
  N-(hexadecanoyl)-sphing-4-enine-1-phosphocholine + H2O = N-hexadecanoylsphing-4-enine + phosphocholine + H(+) [RHEA:45644]
  N-(tetracosanoyl)-sphing-4-enine-1-phosphocholine + H2O = N-tetracosanoyl-sphing-4-enine + phosphocholine + H(+) [RHEA:45324]
  N-(15Z-tetracosenoyl)sphing-4-enine-1-phosphocholine + H2O = N-(15Z-tetracosenoyl)-sphing-4-enine + phosphocholine + H(+) [RHEA:45320]
Member: ceramidase (EC 3.5.1.23). Genes: Acer2 (CATFUS_R10115, A0A7L2CMG6), Acer3 (CATFUS_R05014, A0A7L2D1M1), Acer1 (CATFUS_R04054, A0A7L2DHA5)
  an N-acylsphing-4-enine + H2O = sphing-4-enine + a fatty acid [RHEA:20856]
  N-(9Z-octadecenoyl)-sphing-4-enine + H2O = sphing-4-enine + (9Z)-octadecenoate [RHEA:41299]
  an N-acylsphinganine + H2O = sphinganine + a fatty acid [RHEA:33551]
Member. Genes: Cers2 (CATFUS_R12444, A0A7L2CP13), Cers6 (CATFUS_R10463, A0A7L2D7V9), Cers5 (CATFUS_R04031, A0A7L2DC13), Cers4 (CATFUS_R01604, A0A7L2DER6), Cers3 (CATFUS_R02302, A0A7L2DG35)
  sphinganine + octadecanoyl-CoA = N-(octadecanoyl)-sphinganine + CoA + H(+) [RHEA:36547]
Member. Genes: Ugcg (CATFUS_R14585, A0A7L2DHB7)
  UDP-alpha-D-xylose + an N-acylsphing-4-enine = a beta-D-xylosyl-(1<->1')-N-acylsphing-4-enine + UDP + H(+) [RHEA:70243]
  N-(9Z-octadecenoyl)-sphing-4-enine + UDP-alpha-D-xylose = beta-D-xylosyl-(1<->1')-N-(9Z-octadecenoyl)-sphing-4-enine + UDP + H(+) [RHEA:70247]
Other members. Genes: Sptssb_0 (CATFUS_R04351, A0A7L2CWX9), Sptssb_1 (CATFUS_R13120, A0A7L2D3U2)
